Organism: Trifolium pratense
Source: MapMan bin assignment (PLAZA 5.0)

Genes assigned to this bin (1):
- TPR.G24856

MapMan bin: Protein biosynthesis > translation initiation > mRNA loading > eIF-iso4F unwinding complex > component eIF-iso4G
Identifier: 17.4.2.4.2
Parent bin: Protein biosynthesis > translation initiation > mRNA loading > eIF-iso4F unwinding complex
